Organism: Arabidopsis thaliana
Source: MapMan bin assignment (MapMan store resource 532)

Genes assigned to this bin (3):
- AT2G34970 (Trimeric LpxA-like enzyme)
- AT3G02270 (Trimeric LpxA-like enzyme)
- AT4G18300 (Trimeric LpxA-like enzyme)

MapMan bin: Protein biosynthesis > translation initiation > Pre-Initiation Complex (PIC) module > eIF2 Met-tRNA binding factor activity > eIF2B GDP recycling complex > component eIF2B-epsilon
Identifier: 17.3.1.2.4.5
Parent bin: Protein biosynthesis > translation initiation > Pre-Initiation Complex (PIC) module > eIF2 Met-tRNA binding factor activity > eIF2B GDP recycling complex
